A KEGG organism pathway
Organism: Lentilactobacillus kefiri (Prokaryotes > Bacteria > Bacilli > Lentilactobacillus)
Derived from the reference map by orthology, which does not show that the pathway is active here.

[Reactions]
  epsilon-Caprolactone => 6-Hydroxyhexanoic acid. epsilon-Caprolactone + H2O <=> 6-Hydroxyhexanoic acid (R03751, EC 3.1.1.83). Catalysed by epsilon-lactone hydrolase: DNL43_02705.
  (3S)-3-Hydroxyadipyl-CoA => 3-Oxoadipyl-CoA. (3S)-3-Hydroxyadipyl-CoA + NAD+ <=> 3-Oxoadipyl-CoA + NADH + H+ (R06941, EC 1.1.1.35). Catalysed by 3-hydroxyacyl-CoA dehydrogenase: DNL43_04560, DNL43_05280.

Name of this pathway: Caprolactam degradation - Lentilactobacillus kefiri
KEGG pathway lkf00930
Class: Metabolism > Xenobiotics biodegradation and metabolism
